TRNA-queuosine biosynthesis in Jannaschia seohaensis

Class: tRNA modification. Proteins placed by automatic annotation (unreviewed entries).

Member: tRNA-guanosine(34) preQ1 transglycosylase (EC 2.4.2.29). Genes: tgt (BCF38_11757, A0A2Y9B5D5)
  7-aminomethyl-7-carbaguanine + guanosine(34) in tRNA = 7-aminomethyl-7-carbaguanosine(34) in tRNA + guanine [RHEA:24104]
Member: S-adenosylmethionine:tRNA ribosyltransferase-isomerase (EC 2.4.99.17). Genes: queA (BCF38_11773, A0A2Y9B4A5)
  7-aminomethyl-7-carbaguanosine(34) in tRNA + S-adenosyl-L-methionine = epoxyqueuosine(34) in tRNA + adenine + L-methionine + 2 H(+) [RHEA:32155]
